KDO(2)-lipid A biosynthesis in Paracoccus alkenifer

Class: Glycolipid biosynthesis. Proteins placed by automatic annotation (unreviewed entries).

Other members. Genes: acpP (SAMN04488075_0540, A0A1H6JYA6)
